One subsystem of KBase model GCF_000499765.1, a genome-scale metabolic model of Methanobacterium sp. MB1: 8 reactions and 4 genes.
The model file names no subsystems; reactions are grouped by the subsystem or pathway that their identifiers have in BiGG, VMH, KEGG or MetaCyc, so a group may be only a fragment of its pathway.

- H2O + N-acetyl-LL-2,6-diaminopimelate <=> Acetate + LL-2,6-Diaminopimelate in the cytosol. N6-Acetyl-LL-2,6-diaminoheptanedioate amidohydrolase (EC 3.5.1.47), encoded by MBMB1_RS00410.
- LL-2,6-Diaminopimelate <=> meso-2,6-Diaminopimelate in the cytosol. LL-2,6-Diaminoheptanedioate 2-epimerase (EC 5.1.1.7), encoded by MBMB1_RS09840.
- H+ + meso-2,6-Diaminopimelate => CO2 + L-Lysine in the cytosol. meso-2,6-diaminoheptanedioate carboxy-lyase (L-lysine-forming) (EC 4.1.1.20), encoded by MBMB1_RS09835.
- ATP + meso-2,6-Diaminopimelate + UDP-N-acetylmuramoyl-L-alanyl-D-glutamate => ADP + Phosphate + H+ + UDP-N-acetylmuramoyl-L-alanyl-D-gamma-glutamyl-meso-2-6-diaminopimelate in the cytosol. UDP-N-acetylmuramoyl-L-alanyl-D-glutamate:(L)-meso-2,6-diaminoheptanedioate gamma-ligase (ADP-forming) (EC 6.3.2.13), no gene assigned.
- ATP + Ala-Ala + UDP-N-acetylmuramoyl-L-alanyl-D-gamma-glutamyl-meso-2-6-diaminopimelate => ADP + Phosphate + H+ + UDP-N-acetylmuramoyl-L-alanyl-D-glutamyl-6-carboxy-L-lysyl-D-alanyl- D-alanine in the cytosol. UDP-N-acetylmuramoyl-L-alanyl-D-glutamyl-meso-2,6-diaminoheptanedioate:D-alanyl-D-alanine ligase(ADP-forming) (EC 6.3.2.10, 6.3.2.15), no gene assigned.
- 2-Oxoglutarate + LL-2,6-Diaminopimelate <=> H2O + L-Glutamate + H+ + tetrahydrodipicolinate in the cytosol. LL-2,6-diaminoheptanedioate:2-oxoglutarate aminotransferase (EC 2.6.1.83), encoded by MBMB1_RS04565.
- L-2-Amino-6-oxopimelate => H2O + H+ + tetrahydrodipicolinate in the cytosol. rxn03012 (EC 3.5.99.-), no gene assigned.
- NADPH + H+ + Dihydrodipicolinate => NADP + tetrahydrodipicolinate in the cytosol. 2,3,4,5-Tetrahydrodipicolinate:NADP+ oxidoreductase (EC 1.3.1.26), no gene assigned.

Subsystem: Lysine biosynthesis